Organism: Metallosphaera sedula DSM 5348. Proteins placed by automatic annotation (unreviewed entries).

Sub-pathway: NAD(+) from deamido-NAD(+) (ammonia route)
Step 1 of 1: NAD(+) synthase (EC 6.3.1.5). Genes: nadE (Msed_0716, A4YEN9)
  deamido-NAD(+) + NH4(+) + ATP = AMP + diphosphate + NAD(+) + H(+) [RHEA:21188]

Sub-pathway: NAD(+) from nicotinamide D-ribonucleotide
Step 1 of 1: nicotinamide-nucleotide adenylyltransferase (EC 2.7.7.1). Genes: Msed_0004 (A4YCM9)
  beta-nicotinamide D-ribonucleotide + ATP + H(+) = diphosphate + NAD(+) [RHEA:21360]

Sub-pathway: nicotinate D-ribonucleotide from nicotinate
Step 1 of 1: nicotinate phosphoribosyltransferase (EC 6.3.4.21). Genes: Msed_1623 (A4YH76)
  5-phospho-alpha-D-ribose 1-diphosphate + nicotinate + ATP + H2O = nicotinate beta-D-ribonucleotide + ADP + phosphate + diphosphate [RHEA:36163]

Pathway: NAD(+) biosynthesis (cofactor biosynthesis) in Metallosphaera sedula DSM 5348.
